5-phospho-alpha-D-ribose 1-diphosphate biosynthesis in Lactobacillus johnsonii N6.2

Class: Metabolic intermediate biosynthesis. Proteins placed by automatic annotation (unreviewed entries).

Sub-pathway: 5-phospho-alpha-D-ribose 1-diphosphate from D-ribose 5-phosphate (route I)
Step 1 of 1: ribose-phosphate diphosphokinase (EC 2.7.6.1). Genes: prs (T285_01165, A0A7D9N4P2)
  D-ribose 5-phosphate + ATP = 5-phospho-alpha-D-ribose 1-diphosphate + AMP + H(+) [RHEA:15609]
